One subsystem of 2528037.3 (emmamglass/ProbioticsAndWomensHealth), a genome-scale metabolic model of Eikenella exigua: 5 reactions and 5 genes.
The model file names no subsystems; reactions are grouped by the subsystem or pathway that their identifiers have in BiGG, VMH, KEGG or MetaCyc, so a group may be only a fragment of its pathway.
The model names genes by KEGG entries, such as eex:EZJ17_09245. These are probably homologs, not this organism's own genes.

- 3-Aminopropanal + H2O + NAD ⇌ beta-Alanine + NADH + 2 H+ in the cytosol. 3-aminopropanal:NAD+ oxidoreductase (EC 1.2.1.-, 1.2.1.19, 1.2.1.3), encoded by eex:EZJ17_09245.
- Pantoate + ATP + beta-Alanine → PAN + PPi + AMP + 2 H+ in the cytosol. Pantoate:Beta-Alanine Ligase (Amp-Forming) (EC 6.3.2.1), encoded by eex:EZJ17_04500.
- L-Aspartate + H+ → beta-Alanine + CO2 in the cytosol. L-Aspartate 1-Carboxy-Lyase (Beta-Alanine-Forming) (EC 4.1.1.11, 4.1.1.15), encoded by ecor:SAMEA4412678_1027.
- 3-Hydroxypropanoyl-CoA ⇌ H2O + Acrylyl-CoA in the cytosol. 3-Hydroxypropionyl-CoA hydro-lyase (EC 4.2.1.116, 4.2.1.17), encoded by dex:HWD60_13890.
- Acrylyl-CoA + FADH2 → FAD + Propionyl-CoA in the cytosol. Propanoyl-Coa:(Acceptor) 2,3-Oxidoreductase (EC 1.3.99.3), encoded by bos:BSY19_1689.

Subsystem: beta-Alanine metabolism